Erwinia persicina Cp2

Carbohydrate-active enzymes of this genome, by CAZy family (locus or protein name [GenBank protein]).
Taxonomy ID: 55211
Lineage: cellular organisms; Bacteria; Pseudomonadati; Pseudomonadota; Gammaproteobacteria; Enterobacterales; Erwiniaceae; Erwinia
Glycoside Hydrolases (GH) in 49 proteins; GlycosylTransferases (GT) in 48 proteins; Polysaccharide Lyases (PL) in 4 proteins; Carbohydrate Esterases (CE) in 4 proteins; Carbohydrate-Binding Modules (CBM) in 8 proteins

GH1 (8): K6L24_13620 [QZQ48830.1]; K6L24_11575 [QZQ48461.1]; K6L24_03430 [QZQ50878.1]; K6L24_03435 [QZQ50879.1]; K6L24_07750 [QZQ51652.1]; K6L24_08615 [QZQ51807.1]; K6L24_04080 [QZQ52206.1]; K6L24_08850 [QZQ51850.1]
GH2 (1): K6L24_16650 [QZQ49377.1]
GH3 (2): K6L24_13280 (NagZ) [QZQ48768.1]; K6L24_14715 (BglX) [QZQ49029.1]
GH4 (1): K6L24_08480 [QZQ51782.1]
GH8 (1): K6L24_00455 [QZQ52167.1]
GH13 (4): K6L24_11040 (TreY) [QZQ48364.1]; K6L24_02505 (TreC) [QZQ50710.1]; K6L24_01385 [QZQ50505.1]; K6L24_08965 (AmyA) [QZQ51870.1]
GH15 (1): K6L24_14780 [QZQ49042.1]
GH20 (2): K6L24_02510 [QZQ50711.1]; K6L24_15265 [QZQ52359.1]
GH23 (4): K6L24_12725 (EmtA) [QZQ48671.1]; K6L24_03750 (MltC) [QZQ50934.1]; K6L24_05215 (MltF) [QZQ51188.1]; K6L24_18050 (SltY) [QZQ52398.1]
GH23+CBM50+CBM50 (1): K6L24_17050 (MltD) [QZQ49448.1]
GH24 (3): K6L24_13085 [QZQ48733.1]; K6L24_18470 [QZQ49702.1]; K6L24_09630 [QZQ51993.1]
GH32 (2): K6L24_12385 [QZQ48610.1]; K6L24_08580 [QZQ51800.1]
GH37 (2): K6L24_12710 (TreA) [QZQ48668.1]; K6L24_19385 (TreF) [QZQ49868.1]
GH42 (1): K6L24_08655 [QZQ51815.1]
GH43 (1): K6L24_17545 [QZQ49532.1]
GH53 (1): K6L24_08650 [QZQ51814.1]
GH73 (1): K6L24_13420 (FlgJ) [QZQ48794.1]
GH77 (2): K6L24_02840 (MalQ) [QZQ50765.1]; K6L24_01355 (MalQ) [QZQ50499.1]
GH102 (1): K6L24_04270 (MltA) [QZQ51027.1]
GH103 (2): K6L24_04615 (MltB) [QZQ51092.1]; K6L24_09960 [QZQ52052.1]
GH105 (1): K6L24_13315 [QZQ48773.1]
GH186 (2): K6L24_13605 [QZQ52341.1]; K6L24_06830 [QZQ51480.1]
GHnc (1): K6L24_13340 (YceG) [QZQ48778.1]
GT2 (11): K6L24_13140 [QZQ48742.1]; K6L24_13600 (MdoH) [QZQ48827.1]; K6L24_00485 (BcsA) [QZQ50337.1]; K6L24_20990 [QZQ50146.1]; K6L24_15620 (ArnC) [QZQ49189.1]; K6L24_21000 [QZQ50147.1]; K6L24_00435 (BcsA) [QZQ50328.1]; K6L24_07495 [QZQ51604.1]; K6L24_09185 [QZQ51912.1]; K6L24_07575 [QZQ51619.1]; K6L24_07505 [QZQ51606.1]
GT2+GT2+GT4 (1): K6L24_08990 [QZQ51875.1]
GT4 (8): K6L24_20980 [QZQ50144.1]; K6L24_20975 [QZQ50143.1]; K6L24_07590 [QZQ51622.1]; K6L24_07525 [QZQ51610.1]; K6L24_07585 [QZQ51621.1]; K6L24_20945 [QZQ52424.1]; K6L24_07595 [QZQ51623.1]; K6L24_07510 [QZQ51607.1]
GT5 (1): K6L24_01315 (GlgA) [QZQ50491.1]
GT9 (3): K6L24_20935 (RfaF) [QZQ50136.1]; K6L24_20940 (RfaC) [QZQ50137.1]; K6L24_20970 (RfaQ) [QZQ50142.1]
GT19 (1): K6L24_17200 (LpxB) [QZQ49471.1]
GT20 (1): K6L24_09250 (OtsA) [QZQ51924.1]
GT26 (1): K6L24_20450 (RffM) [QZQ50048.1]
GT28 (1): K6L24_17690 (MurG) [QZQ49561.1]
GT30 (1): K6L24_20995 (WaaA) [QZQ52425.1]
GT35 (3): K6L24_01320 (GlgP) [QZQ50492.1]; K6L24_01350 (MalP) [QZQ50498.1]; K6L24_02835 (MalP) [QZQ50764.1]
GT51 (4): K6L24_01445 (MrcA) [QZQ50517.1]; K6L24_17355 (MrcB) [QZQ49500.1]; K6L24_02170 (MtgA) [QZQ50648.1]; K6L24_05325 (PbpC) [QZQ51209.1]
GT56 (1): K6L24_20460 [QZQ50050.1]
GT81 (1): K6L24_13245 [QZQ48762.1]
GT83 (1): K6L24_15605 (ArnT) [QZQ49186.1]
GT119 (2): K6L24_15455 (MrdB) [QZQ49160.1]; K6L24_17695 (FtsW) [QZQ49562.1]
GT120 (1): K6L24_20455 (WzyE) [QZQ50049.1]
GT121 (1): K6L24_20950 [QZQ50138.1]
GT122 (2): K6L24_07500 [QZQ51605.1]; K6L24_07580 [QZQ51620.1]
GTnc (2): K6L24_10940 [QZQ48345.1]; K6L24_08995 [QZQ51876.1]
PL1 (1): K6L24_06265 [QZQ51373.1]
PL9 (1): K6L24_00330 [QZQ50308.1]
PL22 (1): K6L24_00320 [QZQ50306.1]
PL38 (1): K6L24_00520 [QZQ50343.1]
CE4 (1): K6L24_17005 (PuuE) [QZQ49442.1]
CE9 (2): K6L24_15315 (NagA) [QZQ49139.1]; K6L24_03600 [QZQ50910.1]
CE11 (1): K6L24_17660 (LpxC) [QZQ49555.1]
CBM48+GH13 (3): K6L24_11045 (GlgX) [QZQ48365.1]; K6L24_11035 (TreZ) [QZQ48363.1]; K6L24_01305 (GlgX) [QZQ50489.1]
CBM50 (2): K6L24_04540 (NlpD) [QZQ51078.1]; K6L24_09440 (MepM) [QZQ51956.1]
CBM50+CBM50 (1): K6L24_18960 (AmiB) [QZQ49796.1]
CBMnc+GH13 (1): K6L24_01300 (GlgB) [QZQ50488.1]